Organism: Leptosomus discolor. Proteins placed by automatic annotation (unreviewed entries).

Sub-pathway: S-adenosyl-L-methionine from L-methionine
Step 1 of 1: methionine adenosyltransferase (EC 2.5.1.6). Genes: N330_04450 (A0A091Q8R3)
  L-methionine + ATP + H2O = S-adenosyl-L-methionine + phosphate + diphosphate [RHEA:21080]

Not placed at a step:
Other members. Genes: N330_01972 (A0A091PZK7)

Pathway: S-adenosyl-L-methionine biosynthesis (amino-acid biosynthesis) in Leptosomus discolor.
